Organism: Vagococcus teuberi. Proteins placed by automatic annotation (unreviewed entries).

Sub-pathway: (S)-tetrahydrodipicolinate from L-aspartate
Step 1 of 4: aspartate kinase (EC 2.7.2.4). Genes: BHY08_05870 (A0A1J0A631), BHY08_09520 (A0A1J0A7W0)
  L-aspartate + ATP = 4-phospho-L-aspartate + ADP [RHEA:23776]
Step 2 of 4: aspartate-semialdehyde dehydrogenase (EC 1.2.1.11). Genes: asd (BHY08_05875, A0A1J0A639)
  L-aspartate 4-semialdehyde + phosphate + NADP(+) = 4-phospho-L-aspartate + NADPH + H(+) [RHEA:24284]
Step 3 of 4: 4-hydroxy-tetrahydrodipicolinate synthase (EC 4.3.3.7). Genes: dapA (BHY08_09515, A0A1J0A7Z4)
  L-aspartate 4-semialdehyde + pyruvate = (2S,4S)-4-hydroxy-2,3,4,5-tetrahydrodipicolinate + H2O + H(+) [RHEA:34171]

Sub-pathway: LL-2,6-diaminopimelate from (S)-tetrahydrodipicolinate (acetylase route)
Step 1 of 3: tetrahydrodipicolinate N-acetyltransferase (EC 2.3.1.89). Genes: dapH (BHY08_09505, A0A1J0A7W3)
  (S)-2,3,4,5-tetrahydrodipicolinate + acetyl-CoA + H2O = L-2-acetamido-6-oxoheptanedioate + CoA [RHEA:13085]

Sub-pathway: LL-2,6-diaminopimelate from (S)-tetrahydrodipicolinate (succinylase route)
Step 3 of 3: succinyl-diaminopimelate desuccinylase (EC 3.5.1.18). Genes: BHY08_00305 (A0A1J0A3C1)
  N-succinyl-(2S,6S)-2,6-diaminopimelate + H2O = (2S,6S)-2,6-diaminopimelate + succinate [RHEA:22608]

Pathway: L-lysine biosynthesis via DAP pathway (amino-acid biosynthesis) in Vagococcus teuberi.
